EMBL GEMs Nocardiopsis trehalosi NBRC 14201: Propanoate metabolism
Organism: Nocardiopsis trehalosi NBRC 14201
3 reactions and 6 genes.
The model file names no subsystems; reactions are grouped by the subsystem or pathway that their identifiers have in BiGG, VMH, KEGG or MetaCyc, so a group may be only a fragment of its pathway.

reaction | equation | compartment | EC | gene rule | PMID
ACS2: Acetyl-CoA synthase (propionate) | ATP + CoA + Propionate (n-C3:0) -> AMP + Propanoyl-CoA + Diphosphate | cytosol | 6.2.1.17 | WP_067967592.1 or WP_067975544.1 | -
PPCOAC: Propionyl-CoA carboxylase | ATP + Bicarbonate + Propanoyl-CoA -> ADP + H+ + (S)-Methylmalonyl-CoA + Phosphate | cytosol | 6.4.1.3 | (WP_067962913.1 and WP_067962916.1) or (WP_067962916.1 and WP_067964269.1) | -
MMTSAO: (S)-Methylmalonate semialdehyde:NAD+ oxidoreductase (CoA-propanoylating) | CoA + NAD+ + (S)-Methylmalonate semialdehyde -> CO2 + NADH + Propanoyl-CoA | cytosol | 1.2.1.27 | WP_067964946.1 | -